Organism: Cladophialophora psammophila CBS 110553. Proteins placed by automatic annotation (unreviewed entries).

Member: trimethyllysine dioxygenase (EC 1.14.11.8). Genes: A1O5_02162 (W9XEU3)
  N(6),N(6),N(6)-trimethyl-L-lysine + 2-oxoglutarate + O2 = (3S)-3-hydroxy-N(6),N(6),N(6)-trimethyl-L-lysine + succinate + CO2 [RHEA:14181]

Pathway: carnitine biosynthesis (amine and polyamine biosynthesis) in Cladophialophora psammophila CBS 110553.
